Organism: Reinekea forsetii. Proteins placed by automatic annotation (unreviewed entries).

Sub-pathway: S-adenosyl-L-methionine from L-methionine
Step 1 of 1: methionine adenosyltransferase (EC 2.5.1.6). Genes: metK (REIFOR_00061, A0A2K8KM72)
  L-methionine + ATP + H2O = S-adenosyl-L-methionine + phosphate + diphosphate [RHEA:21080]

Pathway: S-adenosyl-L-methionine biosynthesis (amino-acid biosynthesis) in Reinekea forsetii.
